Tricarboxylic acid cycle in Burkholderia dolosa

Class: Carbohydrate metabolism. Proteins placed by automatic annotation (unreviewed entries).

Sub-pathway: isocitrate from oxaloacetate
Step 1 of 2: citrate synthase (unknown stereospecificity) (EC 2.3.3.16); citrate (Si)-synthase (EC 2.3.3.1). Genes: gltA (I6K02_19360, A0A892II58)
  oxaloacetate + acetyl-CoA + H2O = citrate + CoA + H(+) [RHEA:16845]
Step 1 of 2: citrate synthase (unknown stereospecificity) (EC 2.3.3.16); citrate (Si)-synthase (EC 2.3.3.1); 2-methylcitrate synthase (EC 2.3.3.5). Genes: prpC (I6K02_22355, A0A892I985)
  oxaloacetate + acetyl-CoA + H2O = citrate + CoA + H(+) [RHEA:16845]
  propanoyl-CoA + oxaloacetate + H2O = (2S,3S)-2-methylcitrate + CoA + H(+) [RHEA:23780]
Step 2 of 2: aconitate hydratase (EC 4.2.1.3); 2-methylisocitrate dehydratase (EC 4.2.1.99). Genes: acnA (I6K02_19415, A0A892II46), acnB (I6K02_28910, A0A892IJW3)
  citrate = D-threo-isocitrate [RHEA:10336]
  (2S,3R)-3-hydroxybutane-1,2,3-tricarboxylate = 2-methyl-cis-aconitate + H2O [RHEA:17941]

Sub-pathway: succinate from succinyl-CoA (ligase route)
Step 1 of 1: succinate--CoA ligase (ADP-forming) (EC 6.2.1.5); succinate--CoA ligase (GDP-forming) (EC 6.2.1.4). Genes: sucC (I6K02_03710, A0A892I5H7), sucD (I6K02_03705, A0A892I9A4)
  succinate + ATP + CoA = succinyl-CoA + ADP + phosphate [RHEA:17661]
  GTP + succinate + CoA = succinyl-CoA + GDP + phosphate [RHEA:22120]

Sub-pathway: fumarate from succinate (eukaryal route)
Step 1 of 1: succinate dehydrogenase (EC 1.3.5.1). Genes: I6K02_19375 (A0A892ICL7)
  a quinone + succinate = fumarate + a quinol [RHEA:40523]

Sub-pathway: (S)-malate from fumarate
Step 1 of 1: fumarate hydratase (EC 4.2.1.2). Genes: fumC (I6K02_11405, A0A892I3X1)
  (S)-malate = fumarate + H2O [RHEA:12460]

Not placed at a step:
Other members. Genes: sdhD (I6K02_19380, A0A892I5I6), I6K02_03175 (A0A892IAW9)
